Organism: Novimethylophilus kurashikiensis. Proteins placed by automatic annotation (unreviewed entries).

Member: 4-hydroxybenzoate polyprenyltransferase (EC 2.5.1.39). Genes: ubiA (NMK_1528, A0A2R5F7F5)
  all-trans-octaprenyl diphosphate + 4-hydroxybenzoate = 4-hydroxy-3-(all-trans-octaprenyl)benzoate + diphosphate [RHEA:27782]
Member: 2-methoxy-6-polyprenyl-1,4-benzoquinol methylase (EC 2.1.1.201); demethylmenaquinone methyltransferase (EC 2.1.1.163). Genes: ubiE (NMK_3185, A0A2R5FHU6)
  a 2-methoxy-6-(all-trans-polyprenyl)benzene-1,4-diol + S-adenosyl-L-methionine = a 5-methoxy-2-methyl-3-(all-trans-polyprenyl)benzene-1,4-diol + S-adenosyl-L-homocysteine + H(+) [RHEA:28286]
  a 2-demethylmenaquinol + S-adenosyl-L-methionine = a menaquinol + S-adenosyl-L-homocysteine + H(+) [RHEA:42640]
Member: 4-hydroxy-3-polyprenylbenzoate decarboxylase (EC 4.1.1.98). Genes: ubiD (NMK_1023, A0A2R5F520)
  a 4-hydroxy-3-(all-trans-polyprenyl)benzoate + H(+) = a 2-(all-trans-polyprenyl)phenol + CO2 [RHEA:41680]
Member: 3-demethylubiquinol 3-O-methyltransferase (EC 2.1.1.64); 2-polyprenyl-6-hydroxyphenol methylase (EC 2.1.1.222). Genes: ubiG (NMK_3540, A0A2R5FCH8)
  a 3-demethylubiquinol + S-adenosyl-L-methionine = a ubiquinol + S-adenosyl-L-homocysteine + H(+) [RHEA:44380]
  a 3-(all-trans-polyprenyl)benzene-1,2-diol + S-adenosyl-L-methionine = a 2-methoxy-6-(all-trans-polyprenyl)phenol + S-adenosyl-L-homocysteine + H(+) [RHEA:31411]
Member: 3-demethoxyubiquinol 3-hydroxylase (EC 1.14.99.60). Genes: COQ7 (NMK_0966, A0A2R5F6A9)
  a 5-methoxy-2-methyl-3-(all-trans-polyprenyl)benzene-1,4-diol + AH2 + O2 = a 3-demethylubiquinol + A + H2O [RHEA:50908]
Other members. Genes: ubiK (NMK_1409, A0A2R5F6K8), ubiV (NMK_2523, A0A2R5F9K6), ubiB (NMK_3183, A0A2R5FBG1), NMK_3217 (A0A2R5FBK8), ubiH (NMK_3216, A0A2R5FC63), ubiU (NMK_2524, A0A2R5FDJ7), ubiT (NMK_2522, A0A2R5FEH1), ubiJ (NMK_3184, A0A2R5FGE9)

Pathway: ubiquinone biosynthesis (cofactor biosynthesis) in Novimethylophilus kurashikiensis.
